One subsystem of 2711221.3 (emmamglass/ProbioticsAndWomensHealth), a genome-scale metabolic model of Vibrio ziniensis: 13 reactions and 9 genes.
The model file names no subsystems; reactions are grouped by the subsystem or pathway that their identifiers have in BiGG, VMH, KEGG or MetaCyc, so a group may be only a fragment of its pathway.
Gene identifiers with a prefix, such as vfl:AL536_09580, appear to be sequence matches in KEGG and can belong to other species.

- 4--cytidine5-diphospho-2-C-methyl-D-erythritol + ATP ⇌ 2-phospho-4--cytidine5-diphospho-2-C-methyl-D-erythritol + ADP + H+ in the cytosol. Cdp-Me Kinase (EC 2.7.1.148), encoded by vfl:AL536_09580.
- 2-C-methyl-D-erythritol2-4-cyclodiphosphate + 2 H+ + 2 Reducedferredoxin ⇌ H2O + 1-Hydroxy-2-methyl-2-butenyl 4-diphosphate + 2 Oxidizedferredoxin in the cytosol. (E)-4-hydroxy-3-methylbut-2-en-1-yl-diphosphate:oxidized ferredoxin (EC 1.17.7.1), encoded by vcf:IR04_09190.
- 1-Hydroxy-2-methyl-2-butenyl 4-diphosphate + NADH + H+ → DMAPP + H2O + NAD in the cytosol. (E)-4-hydroxy-3-methylbut-2-en-1-yl diphosphate reductase (EC 1.17.1.2), encoded by sth:STH1670 or vfl:AL536_08705.
- Isopentenyldiphosphate + DMAPP → PPi + H+ + Geranyldiphosphate in the cytosol. (2E,6E)-farnesyl diphosphate synthetase (EC 2.5.1.1), encoded by vfl:AL536_16630.
- Geranyldiphosphate + Isopentenyldiphosphate → PPi + H+ + Farnesyldiphosphate in the cytosol. (2E,6E)-farnesyl diphosphate synthase (EC 2.5.1.10), encoded by vfl:AL536_16630.
- 5 Isopentenyldiphosphate + Farnesyldiphosphate → Farnesylfarnesylgeraniol + 5 PPi + 5 H+ in the cytosol. (2E,6E)-Farnesyl-Diphosphate:Isopentenyl-Diphosphate Farnesyltranstransferase (Adding 5 Isopentenyl Units) (EC 2.5.1.90), encoded by vch:VC0434.
- NADPH + H+ + 1-Hydroxy-2-methyl-2-butenyl 4-diphosphate → Isopentenyldiphosphate + H2O + NADP in the cytosol. (E)-4-hydroxy-3-methylbut-2-en-1-yl diphosphate reductase (EC 1.17.1.2), encoded by sth:STH1670 or vfl:AL536_08705.
- trans,trans,cis-Geranylgeranyl diphosphate + 7 Isopentenyldiphosphate → 7 PPi + 7 H+ + Bactoprenyl diphosphate in the cytosol. Di-Trans,Poly-Cis-Decaprenyl-Diphosphate:Isopentenyl-Diphosphate (EC 2.5.1.31), encoded by vfl:AL536_09150.
- ATP + H+ + Isopentenyl phosphate ⇌ ADP + Isopentenyldiphosphate in the cytosol. Isopentenyl Phosphate Kinase (EC 2.7.4.-, 2.7.4.26), no gene assigned.
- 2-C-methyl-D-erythritol4-phosphate + NADP ⇌ NADPH + H+ + 1-deoxy-D-xylulose5-phosphate in the cytosol. 1-Deoxy-D-xylulose-5-phosphate isomeroreductase (EC 1.1.1.267), encoded by vfl:AL536_09160.
- CMP + 2-C-methyl-D-erythritol2-4-cyclodiphosphate → 2-phospho-4--cytidine5-diphospho-2-C-methyl-D-erythritol in the cytosol. 2-C-methyl-D-erythritol 2,4-cyclodiphosphate synthase (EC 4.6.1.12), encoded by vfl:AL536_18160.
- Mevalonic acid + 2 NAD + CoA ⇌ HMG-CoA + 2 NADH + 2 H+ in the cytosol. (R)-Mevalonate:NAD+ oxidoreductase (CoA-acetylating) (EC 1.1.1.88), no gene assigned.
- ATP + Mevalonic acid ⇌ 5-phosphomevalonate + ADP + H+ in the cytosol. ATP:(R)-mevalonate 5-phosphotransferase (EC 2.7.1.36), no gene assigned.

Subsystem: Terpenoid backbone biosynthesis